Organism: Chlamydomonas reinhardtii
Source: MapMan bin assignment (MapMan 3, JGI v5.5)

Synthesis (1):
CHLRE_10g423550v5

MapMan bin: amino acid metabolism > degradation > serine-glycine-cysteine group > glycine > threonine aldolase;amino acid metabolism > degradation > serine-glycine-cysteine group > glycine;amino acid metabolism
Parent bin: amino acid metabolism > degradation > serine-glycine-cysteine group > glycine > threonine aldolase;amino acid metabolism > degradation > serine-glycine-cysteine group
Child terms with annotated genes: amino acid metabolism > degradation > serine-glycine-cysteine group > glycine > threonine aldolase;amino acid metabolism > degradation > serine-glycine-cysteine group > glycine;amino acid metabolism > synthesis (1)
